Organism: Cenchrus purpureus
Source: MapMan bin assignment (PLAZA 5.0)

Genes assigned to this bin (2):
- GWHGAORA001476
- GWHGAORA039686

MapMan bin: Cellular respiration > oxidative phosphorylation > cytochrome c reductase complex > component cytochrome b
Identifier: 2.4.3.1
Parent bin: Cellular respiration > oxidative phosphorylation > cytochrome c reductase complex
